Organism: Mameliella alba KU6B, genome GCF_011405015.1 (Alphaproteobacteria); 11 of 18 orthologous groups of one pathway present.

- VirB2, Type IV secretion/DNA transfer system pilin VirB2/TrbC (COG3838): KU6B_RS10255 (WP_121062005.1, 110 aa), KU6B_RS27850 (WP_172431679.1, 96 aa), KU6B_RS28175 (WP_047998282.1, 84 aa), KU6B_RS28940 (WP_009574106.1, 93 aa)
- VirB3, Type IV secretion system core protein VirB3 (COG3702): KU6B_RS27845 (WP_172431703.1, 88 aa), KU6B_RS28935 (WP_037931006.1, 92 aa)
- VirB4, Type IV secretion system ATPase VirB4 (COG3451): KU6B_RS10265 (WP_172429680.1, 836 aa), KU6B_RS28185 (WP_107754731.1, 798 aa), KU6B_RS28930 (WP_252979650.1, 809 aa)
- VirB6, Type IV secretion/DNA transfer system core protein VirB6, VirB6//TrbL family (COG3704): KU6B_RS27790 (WP_172431670.1, 359 aa), KU6B_RS28230 (WP_172431716.1, 341 aa), KU6B_RS28905 (WP_172431765.1, 337 aa)
- VirB8, Type IV secretion/DNA transfer system core protein VirB8 (COG3736): KU6B_RS27820 (WP_172431676.1, 217 aa), KU6B_RS28205 (WP_172431739.1, 215 aa), KU6B_RS28900 (WP_172431764.1, 226 aa)
- VirB9, Type IV secretion/DNA transfer system protein VirB9/TraO/TrbG/CagX (COG3504): KU6B_RS10290 (WP_172429684.1, 342 aa), KU6B_RS27815 (WP_252979627.1, 219 aa), KU6B_RS28210 (WP_252979648.1, 237 aa), KU6B_RS28895 (WP_172431763.1, 244 aa)
- VirB10, Type IV secretion/DNA transfer system protein VirB10/TraF (COG2948): KU6B_RS10295 (WP_172429685.1, 373 aa), KU6B_RS27810 (WP_172431674.1, 464 aa), KU6B_RS28215 (WP_172431713.1, 441 aa), KU6B_RS28890 (WP_172431762.1, 474 aa)
- VirD4, Type IV secretion/DNA transfer system ATPase VirD4/TraG/TraD (COG3505): KU6B_RS10205 (WP_172429672.1, 661 aa), KU6B_RS27660 (WP_172431651.1, 674 aa), KU6B_RS28855 (WP_172431772.1, 637 aa)
- TraF, Type IV secretion/DNA transfer system protease TraF (COG4959): KU6B_RS03935 (WP_172429071.1, 162 aa), KU6B_RS10185 (WP_172429669.1, 180 aa)
- TrbF, Type IV secretion/DNA transfer system protein TrbF, VirB8/TrbF family (COG3701): KU6B_RS10285 (WP_172429683.1, 229 aa)
- TrbL, Type IV secretion/DNA transfer system protein TrbL, VirB6//TrbL family (COG3846): KU6B_RS10280 (WP_172429682.1, 450 aa)
Not found in this genome: VirB1 (COG6031), VirB5 (COG6032), VirB7 (COG6033), VirB11 (COG0630), VirD2 (COG3843), VirJ (COG3946), TrbD (COG5268)

Pathway or system: Type IV secretion system.
